Oxidative phosphorylation in Aspergillus niger CBS 513.88

Class: Energy metabolism. Proteins placed by automatic annotation (unreviewed entries).

Member: cytochrome-c oxidase (EC 7.1.1.9). Genes: cox1 (Q3HM77)
  4 Fe(II)-[cytochrome c] + O2 + 8 H(+)(in) = 4 Fe(III)-[cytochrome c] + 2 H2O + 4 H(+)(out) [RHEA:11436]
Other members. Genes: An02g09930 (A2QEA0), An09g03990 (A2QU13), An04g01560 (A5AAK9), An11g10200 (A5ABR9)
